Carbohydrates and related molecules in Lactobacillus psittaci DSM 15354
Subsystem of EMBL GEMs Lactobacillus psittaci DSM 15354, a genome-scale metabolic model of Lactobacillus psittaci DSM 15354. It holds 6 reactions and 5 genes.
The model file names no subsystems; reactions are grouped by the subsystem or pathway that their identifiers have in BiGG, VMH, KEGG or MetaCyc, so a group may be only a fragment of its pathway.

- L-Arabinose + H+ + NADPH ⇌ NADP+ + L Arabinitol in the cytosol. Arabinose reductase (EC 1.1.1.2, 1.1.1.21), encoded by WP_027825302.1.
- 2 Glyoxylate + H+ → CO2 + 2 Hydroxy 3 oxopropanoate in the cytosol. Glyoxalate carboligase (EC 4.1.1.47), encoded by WP_027825046.1.
- (R)-Glycerate + NAD+ ⇌ H+ + NADH + 2 Hydroxy 3 oxopropanoate in the cytosol. 2 hydroxy 3 oxopropionate reductase  NAD (EC 1.1.1, 1.1.1.60), no gene assigned.
- 2 H2O + Dextrin → 2 D-Glucose in the cytosol. Maltodextrin glucosidase  dextrin, encoded by WP_027825242.1.
- Beta D glucose 6 phosphate ⇌ Beta D Glucose 1 phosphate in the cytosol. B phosphoglucomutase (EC 5.4.2.6), encoded by WP_027825240.1.
- H2O + Salicin 6-phosphate → D-Glucose 6-phosphate + 2 Hydroxymethyl phenol in the cytosol. Salicin 6 phosphate glucohydrolase (EC 3.2.1.86), encoded by WP_027824945.1.

Genes: WP_027825302.1, WP_027825046.1, WP_027825242.1, WP_027825240.1, WP_027824945.1